MapMan bin: External stimuli response > damage
Species: Oryza sativa ssp. japonica
Database: MapMan bin assignment (PLAZA 5.0)
Identifier: 26.8
Parent bin: External stimuli response
Child terms with annotated genes: External stimuli response > damage > elicitor peptide precursor (proPEP) (3); External stimuli response > damage > Pep-elicitor peptide receptor kinase (PEPR) (1)

External stimuli response > damage > elicitor peptide precursor (proPEP) (3):
- LOC4331949 (zinc finger protein GAI-ASSOCIATED FACTOR 1)
- LOC4337586 (E3 ubiquitin-protein ligase RDUF2)
- LOC4327201 (endoribonuclease YBEY, chloroplastic)

External stimuli response > damage > Pep-elicitor peptide receptor kinase (PEPR) (1):
- LOC4345707 (receptor-like protein kinase)
